Organism: Anaplasma phagocytophilum str. HZ. Proteins placed by automatic annotation (unreviewed entries).

Sub-pathway: phosphatidylglycerol from CDP-diacylglycerol
Step 2 of 2: phosphatidylglycerophosphatase (EC 3.1.3.27). Genes: pgpA (APH_0974, Q2GJB2)
  a 1,2-diacyl-sn-glycero-3-phospho-(1'-sn-glycero-3'-phosphate) + H2O = a 1,2-diacyl-sn-glycero-3-phospho-(1'-sn-glycerol) + phosphate [RHEA:33751]

Pathway: phosphatidylglycerol biosynthesis (phospholipid metabolism) in Anaplasma phagocytophilum str. HZ.
